Organism: Quercus suber
Source: CorkoakCyc enzyme list, placed on PMN pathways by enzyme name (computationally predicted pathway/genome database)

Reaction steps:
1. ATP + β-D-fructofuranose 6-phosphate => H+ + ADP + β-D-fructofuranose 1,6-bisphosphate (EC 2.7.1.11)
   enzyme: 6-phosphofructokinase, encoded by LOC112016389, LOC112003424, LOC111990693, LOC112019692, LOC111991594, LOC112023695, LOC112032505, LOC112033863, LOC111985497, LOC111986274, LOC112039739
2. β-D-fructofuranose 6-phosphate + diphosphate => H+ + phosphate + β-D-fructofuranose 1,6-bisphosphate (EC 2.7.1.90)
   enzyme: diphosphate:fructose-6-phosphate 1-phosphotransferase, encoded by LOC112029948, LOC112032769
3. β-D-fructofuranose 1,6-bisphosphate <=> glycerone phosphate + D-glyceraldehyde 3-phosphate (EC 4.1.2.13)
   enzyme: fructose-bisphosphate aldolase, encoded by LOC112002162, LOC112003556, LOC112004658, LOC111992150, LOC112021236, LOC111993462, LOC111993758, LOC111994220, LOC111996620, LOC112014729
   follows step 1
4. glycerone phosphate <=> D-glyceraldehyde 3-phosphate (EC 5.3.1.1)
   enzyme: triose-phosphate isomerase, encoded by LOC112016430, LOC111991014, LOC112021233, LOC112007967, LOC112008436, LOC111987235
5. D-glyceraldehyde 3-phosphate + phosphate + NAD+ <=> H+ + 3-phospho-D-glyceroyl phosphate + NADH (EC 1.2.1.12)
   enzyme: glyceraldehyde-3-phosphate dehydrogenase, encoded by LOC112018899, LOC111992518, LOC112023187, LOC112023637, LOC111995082, LOC111995850, LOC112032025, LOC112032055, LOC112032064, LOC112011777, LOC112033202, LOC111985470, LOC112016160
   follows step 3
6. 3-phospho-D-glyceroyl phosphate + ADP <=> 3-phospho-D-glycerate + ATP (EC 2.7.2.3)
   enzyme: phosphoglycerate kinase, encoded by LOC111990295, LOC112018374, LOC112018401, LOC112021157, LOC112006199, LOC112035562, LOC112014707
7. D-glyceraldehyde 3-phosphate + NADP+ + H2O => 2 H+ + 3-phospho-D-glycerate + NADPH (EC 1.2.1.9)
   enzyme: NADP-dependent glyceraldehyde-3-phosphate dehydrogenase, encoded by LOC111992642, LOC111987214
   follows step 4
8. 3-phospho-D-glycerate <=> 2-phospho-D-glycerate (EC 5.4.2.12)
   enzyme: 2,3-bisphosphoglycerate-independent phosphoglycerate mutase, encoded by LOC112003262, LOC112003361, LOC112003698, LOC112033113, LOC112013656, LOC112038391
   follows step 6
9. 2-phospho-D-glycerate <=> phosphoenolpyruvate + H2O (EC 4.2.1.11)
   enzyme: enolase, encoded by LOC111989312, LOC112002747, LOC112017877, LOC111993240, LOC112026509, LOC112012129, LOC111987605, LOC112039690
10. H+ + phosphoenolpyruvate + ADP => pyruvate + ATP (EC 2.7.1.40)
   enzyme: pyruvate kinase, encoded by LOC111990374, LOC112004049, LOC112005464, LOC112021151, LOC112024903, LOC112025403, LOC112032029, LOC111998943, LOC111987387, LOC112015364, LOC112039681, LOC111988692
11. coenzyme A + a [pyruvate dehydrogenase E2 protein] N6-S-acetyldihydrolipoyl-L-lysine => acetyl-CoA + a [pyruvate dehydrogenase E2 protein] N6-dihydrolipoyl-L-lysine (EC 2.3.1.12)
   enzyme: lipoate acetyltransferase, encoded by LOC112004910, LOC112021220, LOC111992682, LOC112007496, LOC112026449, LOC112030134, LOC112030324, LOC112030325, LOC112036740
   follows step 13
12. a [pyruvate dehydrogenase E2 protein] N6-dihydrolipoyl-L-lysine + NAD+ => a [pyruvate dehydrogenase E2 protein] N6-lipoyl-L-lysine + NADH + H+ (EC 1.8.1.4)
   enzyme: dihydrolipoamide dehydrogenase, encoded by LOC112022356, LOC112007313, LOC112024387, LOC112009458, LOC112037784
13. pyruvate + a [pyruvate dehydrogenase E2 protein] N6-lipoyl-L-lysine + H+ => a [pyruvate dehydrogenase E2 protein] N6-S-acetyldihydrolipoyl-L-lysine + CO2 (EC 1.2.4.1)
   enzyme: pyruvate:[dihydrolipoyllysine-residue acetyltransferase]-lipoyllysine 2-oxidoreductase, encoded by LOC112017393, LOC111989907, LOC111991035, LOC112021768, LOC111994657, LOC112008516, LOC112008527, LOC112008575, LOC112029190, LOC111983265, LOC112031137, LOC112012907, LOC112001786
14. fumarate + H2O <=> (S)-malate (EC 4.2.1.2)
   enzyme: fumarase C, encoded by LOC111989347, LOC111989755, LOC112005799, LOC111984861
   follows step 22
15. (S)-malate + NAD+ <=> oxaloacetate + NADH + H+ (EC 1.1.1.37)
   enzyme: malate dehydrogenase, encoded by LOC112016385, LOC112003236, LOC112003426, LOC112018526, LOC112018528, LOC111991581, LOC112005668, LOC111992093, LOC111992185, LOC112022309, LOC112007996, LOC111995761, LOC112010324, LOC112011734, LOC112033289, LOC112012059, LOC111998695, LOC112037040, LOC112037043, LOC112037566, LOC112039751
16. acetyl-CoA + H2O + oxaloacetate => citrate + coenzyme A + H+ (EC 2.3.3.3, 2.3.3.16, 2.3.3.1)
   enzyme: citrate synthase, encoded by LOC112005927, LOC112006482, LOC112027758, LOC112028079, LOC112010117, LOC112011005, LOC112037633, LOC112037875
17. citrate <=> cis-aconitate + H2O (EC 4.2.1.3)
   enzyme: citrate hydro-lyase (cis-aconitate-forming), encoded by LOC112020545, LOC111985251
   enzyme: aconitase, encoded by LOC112022786, LOC112030537, LOC112034847, LOC112036931, LOC112037634, LOC112000315
18. cis-aconitate + H2O <=> D-threo-isocitrate (EC 4.2.1.3)
   enzyme: aconitase, encoded by LOC112022786, LOC112030537, LOC112034847, LOC112036931, LOC112037634, LOC112000315
19. NAD+ + D-threo-isocitrate => 2-oxoglutarate + NADH + CO2 (EC 1.1.1.286, 1.1.1.41)
   enzyme: isocitrate dehydrogenase, encoded by LOC112040572, LOC112002497, LOC112004546, LOC112020987, LOC111993071, LOC112007293, LOC112025313, LOC112009594, LOC112028581, LOC111996349, LOC112031204, LOC112033615, LOC112036748, LOC112037042, LOC112037341, LOC112037343, LOC111987611
20. 2-oxoglutarate + coenzyme A + NAD+ => succinyl-CoA + CO2 + NADH (EC 1.2.1.105)
   no enzyme is linked to this step in the database
21. succinyl-CoA + ADP + phosphate <=> succinate + coenzyme A + ATP (EC 6.2.1.5)
   enzyme: succinyl-CoA synthetase, encoded by LOC112002238, LOC112019705, LOC112019707, LOC111993601, LOC112007798, LOC112031649, LOC112014328, LOC112001167
22. an electron-transfer quinone + succinate [in] <=> an electron-transfer quinol + fumarate [in] (EC 1.3.5.1; location: inner membrane (sensu Gram-negative Bacteria))
   enzyme: succinate dehydrogenase, encoded by LOC111989193, LOC112002371, LOC112016884, LOC112017541, LOC112003267, LOC111992311, LOC112021874, LOC112007030, LOC112007214, LOC112023696, LOC111994328, LOC112008205, LOC112025499, LOC112009381, LOC112009572, LOC111995660, LOC111996651, LOC111983387, LOC112031447, LOC111984373, LOC111985465, LOC111999635, LOC112000914, LOC112039496

Genes (194): LOC112016389, LOC112003424, LOC111990693, LOC112019692, LOC111991594, LOC112023695, LOC112032505, LOC112033863, LOC111985497, LOC111986274, LOC112039739, LOC112029948, LOC112032769, LOC112002162, LOC112003556, LOC112004658, LOC111992150, LOC112021236, LOC111993462, LOC111993758, LOC111994220, LOC111996620, LOC112014729, LOC112016430, LOC111991014, LOC112021233, LOC112007967, LOC112008436, LOC111987235, LOC112018899, LOC111992518, LOC112023187, LOC112023637, LOC111995082, LOC111995850, LOC112032025, LOC112032055, LOC112032064, LOC112011777, LOC112033202, LOC111985470, LOC112016160, LOC111990295, LOC112018374, LOC112018401, LOC112021157, LOC112006199, LOC112035562, LOC112014707, LOC111992642, LOC111987214, LOC112003262, LOC112003361, LOC112003698, LOC112033113, LOC112013656, LOC112038391, LOC111989312, LOC112002747, LOC112017877, LOC111993240, LOC112026509, LOC112012129, LOC111987605, LOC112039690, LOC111990374, LOC112004049, LOC112005464, LOC112021151, LOC112024903, LOC112025403, LOC112032029, LOC111998943, LOC111987387, LOC112015364, LOC112039681, LOC111988692, LOC112004910, LOC112021220, LOC111992682, LOC112007496, LOC112026449, LOC112030134, LOC112030324, LOC112030325, LOC112036740, LOC112022356, LOC112007313, LOC112024387, LOC112009458, LOC112037784, LOC112017393, LOC111989907, LOC111991035, LOC112021768, LOC111994657, LOC112008516, LOC112008527, LOC112008575, LOC112029190, LOC111983265, LOC112031137, LOC112012907, LOC112001786, LOC111989347, LOC111989755, LOC112005799, LOC111984861, LOC112016385, LOC112003236, LOC112003426, LOC112018526, LOC112018528, LOC111991581, LOC112005668, LOC111992093, LOC111992185, LOC112022309, LOC112007996, LOC111995761, LOC112010324, LOC112011734, LOC112033289, LOC112012059, LOC111998695, LOC112037040, LOC112037043, LOC112037566, LOC112039751, LOC112005927, LOC112006482, LOC112027758, LOC112028079, LOC112010117, LOC112011005, LOC112037633, LOC112037875, LOC112020545, LOC112022786, LOC112030537, LOC111985251, LOC112034847, LOC112036931, LOC112037634, LOC112000315, LOC112040572, LOC112002497, LOC112004546, LOC112020987, LOC111993071, LOC112007293, LOC112025313, LOC112009594, LOC112028581, LOC111996349, LOC112031204, LOC112033615, LOC112036748, LOC112037042, LOC112037341, LOC112037343, LOC111987611, LOC112002238, LOC112019705, LOC112019707, LOC111993601, LOC112007798, LOC112031649, LOC112014328, LOC112001167, LOC111989193, LOC112002371, LOC112016884, LOC112017541, LOC112003267, LOC111992311, LOC112021874, LOC112007030, LOC112007214, LOC112023696, LOC111994328, LOC112008205, LOC112025499, LOC112009381, LOC112009572, LOC111995660, LOC111996651, LOC111983387, LOC112031447, LOC111984373, LOC111985465, LOC111999635, LOC112000914, LOC112039496

Pathway name: superpathway of cytosolic glycolysis (plants), pyruvate dehydrogenase and TCA cycle

Identifier: PWY-5464
Pathway class: Generation of Precursor Metabolites and Energy
Sub-pathways: TCA cycle II (plants and fungi); glycolysis IV (plant cytosol); pyruvate decarboxylation to acetyl CoA
Linked pathways: β-D-fructofuranose 6-phosphate -> sucrose degradation III (sucrose invertase)
Expected taxonomic range: Viridiplantae
Evidence in the reference record: author statement, experimental
References: PMID 16798850

Summary (from the reference record of this pathway):
The glycolysis pathway represented here is also known as the 'Embden-Meyerhof-Parnas pathway'. First identified in yeast cells and mammalian tissue, it is now also seen as the 'central' metabolic pathway in plants, and can be found, if at least in part, in all organisms. Glycolysis has evolved as a catabolic anaerobic pathway that fulfills two essential functions: i) it oxidizes hexoses to generate ATP, reductants and pyruvate, and ii) it is an amphibolic pathway (pathway that involves both catabolism and anabolism) because it can reversibly produce hexoses from various low-molecular weight molecules. The ultimate purpose of the pathway is to convert carbon in its reduced form in storage carbohydrates (e.g. glycogen, starch and simpler carbohydrates such as sucrose, D-glucose and D-galactose). In plants, glycolysis is the predominant pathway fueling respiration (see TCA cycle) because, unlike animal mitochondria, plant mitochondria rarely respire fatty acids. In plants, this pathway occurs in two different subcellular locations: the cytosol and plastids, which are the sites of sucrose degradation III and starch degradation II, respectively. Whereas the plastidic glycolysis pathway (see glycolysis I) is identical to the conventional microbial glycolysis, the cytosolic pathway (i.e. this pathway) is slightly modified. These pathways can interact with one another though the action of highly selective transporters present in the inner plastid envelope. In chloroplasts in the dark, as well as in plastids of non-photosynthetic tissues, the primary function of glycolysis I is the degradation of starch to generate carbon skeletons, reductants and ATP for anabolic pathways such as that of fatty acid biosynthesis initiation I via acetyl-CoA biosynthesis (from pyruvate). In the cytosol, the same products are generated from the degradation of sucrose. The pathway starts with β-D-glucose-6-phosphate, which is made available from a variety of sources (in the plant plastids, it results from starch degradation II). The first committed step of glycolysis is the reversible conversion of β-D-glucose-6-phosphate into D-fructose-6-phosphate by an hexose phosphate isomerase, which changes the pyranose configuration of glucose into the furanose configuration of fructose. The second step is catalyzed by a phosphofructokinase in the presence of ATP; this step is irreversible (in the cytosol of plants, see sucrose degradation III, an alternative enzyme uses diphosphate instead of ATP). The third step is catalyzed by an aldolase which cleaves fructose-1,6-bisphosphate into interconvertable (they are keto-enol tautomers) two three-carbon fragments: D-glyceraldehyde-3-phosphate and dihydroxyacetone phosphate. The interconversion of these tautomers is facilitated by a triose phosphate isomerase. The following reaction, which adds one phosphate residue to D-glyceraldehyde-3-phosphate to form 1,3-bisphospho-D-glycerate, is freely reversible and requires NAD+ and phosphate. The next step releases one molecule of ATP during the conversion of 1,3-bisphospho-D-glycerate into 3-phospho-D-glycerate by a Mg2+-dependent glyceraldehyde-3-phosphate kinase. The next step requires little energy change and leads to the reversible transfer of a phosphate group from the 3- to the 2-hydroxyl group of glycerate, leading to the formation of 2-phospho-D-glycerate. The removal of a molecule of water by an enolase in the presence of Mg2+ converts 2-phospho-D-glycerate into phosphoenolpyruvate. The final step of glycolysis involves the ketolization of phosphoenolpyruvate to pyruvate by a pyruvate kinase, leading to the release of a molecule of ATP. In the cytosol, there are two alternative reactions to the plastidic pathway: EC 2.7.1.90 and EC 1.2.1.9. The former represents an alternative to EC 2.7.1.11; this reaction utilizes diphosphate rather than ATP to convert D-fructose-6-phosphate to fructose-1,6-bisphosphate. The plant cytosol lacks soluble inorganic alkaline pyrophosphatases (PPiases) and, consequently, contains higher concentrations of diphosphate (up to 0.3 mM ). It has been proposed that the utilization of pyrophosphate rather than that of ATP in glycolysis is favored under nutritional Pi deprivation or oxygen deficiency [PMID 15012287]. The latter reaction, EC 1.2.1.9, provides a bypass between D-glyceraldehyde-3-phosphate and 3-phospho-D-glycerate, which allows for their conversion without phosphorylation by a non-phosphorylating glyceraldehyde 3-P dehydrogenase [PMID 15012287, 16927206]. This reaction produces NADPH but not ATP. The overall process, which requires the initial investment of one molecule of ATP to produce fructose-1,6-bisphosphate, yields four molecules of ATP and two molecules of NADH for every molecule of hexose fed to the system. The fate of the final product of glycolysis, pyruvate, depends on the state of the oxygen supply and can be consumed, for example, by the TCA cycle via the formation acetyl-CoA in aerobic conditions, or degraded to ethanol or lactate under anaerobic conditions (see sucrose degradation to ethanol and lactate (anaerobic)).
